One subsystem of AGORA2 Lachnospiraceae nov ERR1022343, a genome-scale metabolic model of Lachnospiraceae nov ERR1022343, version 2.01: 9 reactions and 7 genes.
Reactions are grouped by the subsystem they have in other AGORA2 strains.

1. 5aizc decarboxylase, EC 4.1.1.21
   5-amino-1-(5-phospho-D-ribosyl)imidazole-4-carboxylate + H+ => 5-amino-1-(5-phospho-D-ribosyl)imidazole + CO2  (cytoplasm)
   Genes: (unknown gene and ERR1022343.contigs.RAST.CDS.2941) or ERR1022343.contigs.RAST.CDS.2941

2. Adenosine Deaminase, EC 3.5.4.4
   Adenosine + H2O + H+ => Inosine + Ammonium  (cytoplasm)
   Genes: ERR1022343.contigs.RAST.CDS.1589

3. Purine-Nucleoside Phosphorylase (Inosine), EC 2.4.2.1, 2.4.2.15
   Inosine + phosphate <=> Hypoxanthine + alpha-D-Ribose 1-phosphate  (cytoplasm)
   Genes: ERR1022343.contigs.RAST.CDS.599

4. Purine-Nucleoside Phosphorylase (Deoxyinosine), EC 2.4.2.1, 2.4.2.4
   Deoxyinosine + phosphate <=> 2-Deoxy-D-ribose 1-phosphate + Hypoxanthine  (cytoplasm)
   Genes: ERR1022343.contigs.RAST.CDS.599

5. Purine-Nucleoside Phosphorylase (Deoxyadenosine), EC 2.4.2.1
   2-deoxyadenosine + phosphate <=> 2-Deoxy-D-ribose 1-phosphate + Adenine  (cytoplasm)
   Genes: ERR1022343.contigs.RAST.CDS.599

6. Purine-Nucleoside Phosphorylase (Deoxyguanosine), EC 2.4.2.1, 2.4.2.4
   Deoxyguanosine + phosphate <=> 2-Deoxy-D-ribose 1-phosphate + Guanine  (cytoplasm)
   Genes: ERR1022343.contigs.RAST.CDS.599

7. Purine-Nucleoside Phosphorylase (Guanosine), EC 2.4.2.1, 2.4.2.15
   Guanosine + phosphate <=> Guanine + alpha-D-Ribose 1-phosphate  (cytoplasm)
   Genes: ERR1022343.contigs.RAST.CDS.599

8. adenosine hydrolase, EC 3.2.2.8
   Adenosine + H2O => Adenine + D-ribose  (cytoplasm)
   Genes: ERR1022343.contigs.RAST.CDS.1508

9. Xanthine phosphoribosyltransferase, reversible, EC 2.4.2.22, 2.4.2.8
   Diphosphate + Xanthosine 5-phosphate <=> 5-Phospho-alpha-D-ribose 1-diphosphate + Xanthine  (cytoplasm)
   Genes: ERR1022343.contigs.RAST.CDS.1197 or ERR1022343.contigs.RAST.CDS.861 or ERR1022343.contigs.RAST.CDS.2655

Genes: ERR1022343.contigs.RAST.CDS.2941, ERR1022343.contigs.RAST.CDS.1589, ERR1022343.contigs.RAST.CDS.1508, ERR1022343.contigs.RAST.CDS.599, ERR1022343.contigs.RAST.CDS.1197, ERR1022343.contigs.RAST.CDS.861, ERR1022343.contigs.RAST.CDS.2655

Subsystem: Purine catabolism